EMBL GEMs Acinetobacter equi 114: Histidine metabolism
Organism: Acinetobacter equi 114
15 reactions and 15 genes.
The model file names no subsystems; reactions are grouped by the subsystem or pathway that their identifiers have in BiGG, VMH, KEGG or MetaCyc, so a group may be only a fragment of its pathway.

1. Allantoate amidinohydrolase  reversible (ALLTAHr), EC 3.5.3.4
   Allantoate + H2O ⇌ (-)-Ureidoglycolate + Urea  (cytosol)
   Genes: WP_054580771.1

2. Phosphoribosylpyrophosphate synthetase (PRPPS), EC 2.7.6.1
   ATP + Alpha-D-Ribose 5-phosphate ⇌ AMP + H+ + 5-Phospho-alpha-D-ribose 1-diphosphate  (cytosol)
   Genes: WP_054581285.1

3. ATP phosphoribosyltransferase (ATPPRT), EC 2.4.2.17
   ATP + 5-Phospho-alpha-D-ribose 1-diphosphate → Diphosphate + 1-(5-Phosphoribosyl)-ATP  (cytosol)
   Genes: WP_054580177.1

4. Phosphoribosyl-ATP pyrophosphatase (PRATPP), EC 3.6.1.31
   H2O + 1-(5-Phosphoribosyl)-ATP → H+ + Diphosphate + 1-(5-Phosphoribosyl)-AMP  (cytosol)
   Genes: WP_054580952.1

5. Phosphoribosyl-AMP cyclohydrolase (PRAMPC), EC 3.5.4.19
   H2O + 1-(5-Phosphoribosyl)-AMP → 1-(5-Phosphoribosyl)-5-[(5-phosphoribosylamino)methylideneamino]imidazole-4-carboxamide  (cytosol)
   Genes: WP_054580952.1

6. 1-(5-phosphoribosyl)-5-[(5-phosphoribosylamino)methylideneamino)imidazole-4-carboxamide isomerase (PRMICI), EC 5.3.1.16
   1-(5-Phosphoribosyl)-5-[(5-phosphoribosylamino)methylideneamino]imidazole-4-carboxamide ⇌ 5-[(5-phospho-1-deoxyribulos-1-ylamino)methylideneamino]-1-(5-phosphoribosyl)imidazole-4-carboxamide  (cytosol)
   Genes: WP_054580858.1

7. Imidazole-glycerol-3-phosphate synthase (IG3PS), EC 4.1.3.-
   L-Glutamine + 5-[(5-phospho-1-deoxyribulos-1-ylamino)methylideneamino]-1-(5-phosphoribosyl)imidazole-4-carboxamide → 5-Amino-1-(5-Phospho-D-ribosyl)imidazole-4-carboxamide + D-erythro-1-(Imidazol-4-yl)glycerol 3-phosphate + L-Glutamate + H+  (cytosol)
   Genes: WP_054580853.1 and WP_054580860.1

8. Imidazoleglycerol-phosphate dehydratase (IGPDH), EC 4.2.1.19
   D-erythro-1-(Imidazol-4-yl)glycerol 3-phosphate → H2O + 3-(Imidazol-4-yl)-2-oxopropyl phosphate  (cytosol)
   Genes: WP_054580861.1

9. Histidinol-phosphate transaminase (HSTPT), EC 2.6.1.9
   L-Glutamate + 3-(Imidazol-4-yl)-2-oxopropyl phosphate → 2-Oxoglutarate + L-Histidinol phosphate  (cytosol)
   Genes: WP_054580175.1

10. Histidinol-phosphatase (HISTP), EC 3.1.3.15
   H2O + L-Histidinol phosphate → L-Histidinol + Phosphate  (cytosol)

11. Histidinol dehydrogenase (HISTD), EC 1.1.1.23
   H2O + L-Histidinol + 2 Nicotinamide adenine dinucleotide → 3 H+ + L-Histidine + 2 Nicotinamide adenine dinucleotide - reduced  (cytosol)
   Genes: WP_054580176.1

12. Histidase r (HISDr), EC 4.3.1.3
   L-Histidine → Ammonium + Urocanate  (cytosol)
   Genes: WP_054581079.1 or WP_054582155.1

13. Urocanase (URCN), EC 4.2.1.49
   H2O + Urocanate → 4-Imidazolone-5-propanoate  (cytosol)
   Genes: WP_054582156.1

14. Imidazolonepropionase (IZPN), EC 3.5.2.7
   H2O + 4-Imidazolone-5-propanoate → H+ + N-Formimidoyl-L-glutamate  (cytosol)
   Genes: WP_054582153.1

15. Formimidoylglutamase (FGLU), EC 3.5.3.8
   H+ + H2O + N-Formimidoyl-L-glutamate → L-Glutamate + Formamide  (cytosol)
   Genes: WP_054582152.1